Pathway: Glycerolipid metabolism - Natrinema zhouii
KEGG pathway nay00561
Organism: Natrinema zhouii (Prokaryotes > Archaea > Methanobacteriota > Natrinema)
Projected from a reference pathway through KEGG orthologs, so not all of it need apply to this organism.
Class: Metabolism > Lipid metabolism

[Reactions]
  UDP-glucose => UDP-6-sulfoquinovose. UDP-glucose + Sulfite <=> UDP-6-sulfoquinovose + H2O (R05775, EC 3.13.1.1). Catalysed by UDP-sulfoquinovose synthase: HYG81_04000, HYG81_04135, HYG81_05500.
  Glycerol => sn-Glycerol 3-phosphate. ATP + Glycerol <=> ADP + sn-Glycerol 3-phosphate (R00847, EC 2.7.1.30). Catalysed by glycerol kinase: glpK (HYG81_05405).
  1,2-Diacyl-3-alpha-D-glucosyl-sn-glycerol => alpha-Kojibiosyldiacylglycerol. UDP-glucose + 1,2-Diacyl-3-alpha-D-glucosyl-sn-glycerol <=> UDP + alpha-Kojibiosyldiacylglycerol (R05164, EC 2.4.1.208). Catalysed by 1,2-diacylglycerol-3-alpha-glucose alpha-1,2-glucosyltransferase: HYG81_02010.
  D-Glyceraldehyde <=> D-Glycerate. D-Glyceraldehyde + NAD+ + H2O <=> D-Glycerate + NADH + H+ (R01752, EC 1.2.1.3). Catalysed by aldehyde dehydrogenase (NAD+): HYG81_11860, HYG81_12855, HYG81_16620, HYG81_22840, HYG81_24695, HYG81_06765.
  D-Glycerate => 2-Phospho-D-glycerate. D-Glycerate + ATP <=> 2-Phospho-D-glycerate + ADP (R08572, EC 2.7.1.165). Catalysed by glycerate 2-kinase: HYG81_12920.
